L-cysteine biosynthesis in Antricoccus suffuscus

Class: Amino-acid biosynthesis. Proteins placed by automatic annotation (unreviewed entries).

Sub-pathway: L-cysteine from L-homocysteine and L-serine
Step 1 of 2: cystathionine beta-synthase (EC 4.2.1.22). Genes: CLV47_10798 (A0A2T1A048)
  L-homocysteine + L-serine = L,L-cystathionine + H2O [RHEA:10112]
